A KEGG organism pathway
Organism: Saccharolobus solfataricus P2 (Prokaryotes > Archaea > Thermoproteota > Saccharolobus)
Projected from a reference pathway through KEGG orthologs, so not all of it need apply to this organism.

Genes:
eiF2A (SSO1050): Translation initiation factor aif-2 (eiF2A) [K03237]
eif2B (SSO2381): Translation initiation factor 2, beta subunit (eif2B) [K03238]
eif2G (SSO0412): Translation initiation factor eiF 2 gamma (eif2G) [K03242]
SSOt11: tRNA-Met [K14230]
SSOt26: tRNA-Met [K14230]
SSOt32: tRNA-Met [K14230]
thsB (SSO0282): Thermosome beta subunit(thermophilic factor 55) (ring complex beta subunit)(chaperonin beta subunit) (thsB) [K04077; EC 5.6.1.7]
thsA (SSO0862): Thermosome alpha subunit (thermophilic factor 55) (ring complex alpha subunit)(chaperonin alpha subunit) (thsA) [K04077; EC 5.6.1.7]
thsC (SSO3000): Thermosome gamma subunit (thermophilic factor 55) (ring complex gamma subunit)(chaperonin gamma subunit) (thsC) [K04077; EC 5.6.1.7]

Name of this pathway: Integrated stress response (ISR) signaling pathway - Saccharolobus solfataricus P2
KEGG pathway sso04156
Class: Cellular Processes > Cell growth and death
